Path2Models BMID000000141339: Starch and sucrose metabolism
Organism: Anolis carolinensis
25 reactions and 33 genes.
The model assigns no subsystems; reactions are grouped by the KEGG pathway of their KEGG reaction, so a group may be only a fragment of its pathway. Arrows are two-way because the pipeline did not curate directions.

1. alpha-D-Glucose 6-phosphate ketol-isomerase (MNXR35757_i), EC 5.3.1.9
   beta-D-fructofuranose 6-phosphate(2-) ⇌ alpha-D-glucose 6-phosphate(2-)  (intracellular)
   Genes: gpi

2. alpha-D-Glucose 1-phosphate 1,6-phosphomutase (MNXR34277_i), EC 5.4.2.10, 5.4.2.2, 5.4.2.5, 5.4.2.6, 5.4.2.8
   alpha-D-glucose 6-phosphate(2-) ⇌ alpha-D-glucose 1-phosphate(2-)  (intracellular)
   Genes: pgm2 or pgm1

3. UTP:alpha-D-glucose-1-phosphate uridylyltransferase (MNXR37123_i), EC 2.7.7.9
   H(+) + diphosphate(3-) + UDP-D-glucose(2-) ⇌ H(+) + UTP (3-) + alpha-D-glucose 1-phosphate(2-)  (intracellular)
   Genes: ugp2

4. UDP-glucose glucophosphohydrolase (MNXR39729_i), EC 3.6.1.45, 3.6.1.8, 3.6.1.9
   H2O + UDP-D-glucose(2-) ⇌ 2 H(+) + UMP(2-) + alpha-D-glucose 1-phosphate(2-)  (intracellular)
   Genes: enpp3 or enpp1

5. 3-phospho-D-glyceroyl-phosphate:alpha-D-glucose-1-phosphate 6-phosphotransferase (MNXR33785_i), EC 2.7.1.106
   H(+) + 3-phospho-D-glycerate + alpha-D-glucose 1,6-bisphosphate(4-) ⇌ 3-phosphonato-D-glyceroyl phosphate(4-) + alpha-D-glucose 1-phosphate(2-)  (intracellular)
   Genes: pgm2l1

6. 1,4-alpha-D-Glucan:orthophosphate alpha-D-glucosyltransferase (MNXR59323_i), EC 2.4.1.1
   linear maltodextrin + alpha-D-glucose 1-phosphate(2-) ⇌ starch + phosphate  (intracellular)
   Genes: pygm or pygb

7. Dextrin 6-alpha-D-glucanohydrolase (MNXR59321_i), EC 3.2.1.33
   linear maltodextrin + alpha-D-glucose ⇌ starch + H2O  (intracellular)
   Genes: agl

8. 1,4-alpha-D-Glucan:1,4-alpha-D-glucan 6-alpha-D-(1,4-alpha-D-glucano)-transferase (MNXR59322_i), EC 2.4.1.18
   linear maltodextrin ⇌ starch  (intracellular)
   Genes: gbe1

9. 1,4-alpha-D-Glucan glucanohydrolase (MNXR14946_i), EC 3.2.1.1
   starch ⇌ starch + H2O  (intracellular)
   Genes: LOC100564911

10. 1,4-alpha-D-Glucan glucohydrolase (MNXR14893_i), EC 3.2.1.10, 3.2.1.3
   starch + H2O ⇌ starch + alpha-D-glucose  (intracellular)
   Genes: si

11. ATP:alpha-D-glucose 6-phosphotransferase (MNXR14890_i), EC 2.7.1.1, 2.7.1.2
   H(+) + alpha-D-glucose 6-phosphate(2-) + ADP ⇌ ATP + alpha-D-glucose  (intracellular)
   Genes: gck or LOC100564618 or LOC100566564 or LOC100552727 or LOC100557368 or g6pc2 or adpgk

12. alpha-D-Glucose 6-phosphate phosphohydrolase (MNXR14892_i), EC 3.1.3.9
   H2O + alpha-D-glucose 6-phosphate(2-) ⇌ phosphate + alpha-D-glucose  (intracellular)
   Genes: LOC100552727 or LOC100557368 or g6pc2 or gck or LOC100564618 or LOC100566564 or adpgk

13. sucrose alpha-glucohydrolase (MNXR11052_i), EC 3.2.1.20, 3.2.1.21, 3.2.1.22, 3.2.1.26, 3.2.1.48
   sucrose + H2O ⇌ beta-D-fructofuranose + alpha-D-glucose  (intracellular)
   Genes: LOC100553663 or ganc or gaa or si or gck

14. D-Glucoside glucohydrolase (MNXR59493_i), EC 3.2.1.21
   H2O + D-glucoside ⇌ a primary alcohol + alpha-D-glucose  (intracellular)
   Genes: LOC100557693

15. beta-D-glucuronoside glucuronosohydrolase (MNXR59258_i), EC 3.2.1.31
   acceptor beta-D-glucuronoside + H2O ⇌ D-glucopyranuronate + a primary alcohol  (intracellular)
   Genes: kl or gusb

16. UDPglucuronate beta-D-glucuronosyltransferase (acceptor-unspecific) (MNXR59247_i), EC 2.4.1.17
   acceptor beta-D-glucuronoside + UDP ⇌ a primary alcohol + UDP-alpha-D-glucuronate(3-)  (intracellular)
   Genes: LOC100552049 or LOC100560189

17. UDP-glucose:NAD+ 6-oxidoreductase (MNXR24865_i), EC 1.1.1.22
   H2O + UDP-D-glucose(2-) + 2 NAD(+) ⇌ 3 H(+) + 2 NADH(2-) + UDP-alpha-D-glucuronate(3-)  (intracellular)
   Genes: ugdh

18. UDP-D-glucuronate carboxy-lyase (UDP-D-xylose-forming) (MNXR5232_i), EC 4.1.1.35
   H(+) + UDP-alpha-D-glucuronate(3-) ⇌ CO(2) + UDP-alpha-D-xylose  (intracellular)
   Genes: uxs1

19. maltose glucohydrolase (MNXR14508_i), EC 3.2.1.20
   maltose + H2O ⇌ 2 alpha-D-glucose  (intracellular)
   Genes: LOC100553663 or ganc or gaa or si or agl

20. ATP:D-fructose 6-phosphotransferase (MNXR35952_i), EC 2.7.1.1, 2.7.1.4
   H(+) + ADP + beta-D-fructofuranose 6-phosphate(2-) ⇌ beta-D-fructofuranose + ATP  (intracellular)
   Genes: LOC100564618 or LOC100566564

21. cellobiose glucohydrolase (MNXR14507_i), EC 3.2.1.21
   H2O + cellobiose ⇌ 2 beta-D-glucose  (intracellular)
   Genes: LOC100557693

22. 1,4-beta-D-Glucan glucohydrolase (MNXR35780_i), EC 3.2.1.21
   H2O + Cellulose ⇌ beta-D-glucose + Cellulose  (intracellular)
   Genes: LOC100557693

23. alpha,alpha-trehalose glucohydrolase (MNXR5123_i), EC 3.2.1.28
   alpha,alpha-trehalose + H2O ⇌ 2 D-glucopyranose  (intracellular)
   Genes: treh

24. 1,4-alpha-D-Glucan:1,4-alpha-D-glucan 4-alpha-D-glycosyltransferase (MNXR59801_i), EC 2.4.1.25
   maltose ⇌ D-glucopyranose + linear maltodextrin  (intracellular)
   Genes: agl or LOC100553663 or ganc or gaa or si

25. UDP-glucose:glycogen 4-alpha-D-glucosyltransferase (MNXR59130_i), EC 2.4.1.11
   UDP + linear maltodextrin ⇌ UDP-D-glucose(2-) + linear maltodextrin  (intracellular)
   Genes: gys2 or gys1

Genes: gpi, pgm2, pgm1, gck, LOC100564618, LOC100566564, LOC100552727, LOC100557368, g6pc2, adpgk, kl, gusb, ugp2, LOC100552049, LOC100560189, ugdh, LOC100557693, LOC100553663, ganc, gaa, si, uxs1, enpp3, enpp1, pgm2l1, gys2, gys1, agl, gbe1, treh, LOC100564911, pygm, pygb